Paraburkholderia_fungorum_MAG_02_testmultiplegenomes (TheMEMOLab/SalmonMicrobialGenomeAtlas_SMGA): Reactions with no subsystem
Organism: Paraburkholderia fungorum
23 reactions and 64 genes.

reaction | equation | compartment | EC | gene rule | PMID
ATP synthase (four protons for one ATP) | ADP [cytosol] + 4 H+ [extracellular space] + phosphate [cytosol] <-> ATP [cytosol] + H2O [cytosol] + 3 H+ [cytosol] | several | 3.6.3.14 | Paraburkholderia_fungorum_MAG_02__testmultiplegenomes.RAST.CDS.5441 or Paraburkholderia_fungorum_MAG_02__testmultiplegenomes.RAST.CDS.5440 or ((Paraburkholderia_fungorum_MAG_02__testmultiplegenomes.RAST.CDS.6307 or Paraburkholderia_fungorum_MAG_02__testmultiplegenomes.RAST.CDS.5445) and Paraburkholderia_fungorum_MAG_02__testmultiplegenomes.RAST.CDS.5442 and Paraburkholderia_fungorum_MAG_02__testmultiplegenomes.RAST.CDS.5446 and Paraburkholderia_fungorum_MAG_02__testmultiplegenomes.RAST.CDS.5443 and Paraburkholderia_fungorum_MAG_02__testmultiplegenomes.RAST.CDS.5444 and Paraburkholderia_fungorum_MAG_02__testmultiplegenomes.RAST.CDS.5438) or Paraburkholderia_fungorum_MAG_02__testmultiplegenomes.RAST.CDS.5439 | -
cytochrome-c oxidase (2 protons) | 2 Ferrocytochrome C + 2 H+ + 0.5 O2 -> 2 Ferricytochrome c + H2O | cytosol | - | (Paraburkholderia_fungorum_MAG_02__testmultiplegenomes.RAST.CDS.8593 or Paraburkholderia_fungorum_MAG_02__testmultiplegenomes.RAST.CDS.7201) or (Paraburkholderia_fungorum_MAG_02__testmultiplegenomes.RAST.CDS.8588 or Paraburkholderia_fungorum_MAG_02__testmultiplegenomes.RAST.CDS.7202 or Paraburkholderia_fungorum_MAG_02__testmultiplegenomes.RAST.CDS.7203) or (Paraburkholderia_fungorum_MAG_02__testmultiplegenomes.RAST.CDS.8592 or Paraburkholderia_fungorum_MAG_02__testmultiplegenomes.RAST.CDS.7981 or Paraburkholderia_fungorum_MAG_02__testmultiplegenomes.RAST.CDS.7202) | -
cytochrome-c oxidase (H+/e- = 2) | 2 Ferrocytochrome C [cytosol] + 6 H+ [cytosol] + 0.5 O2 [cytosol] -> 2 Ferricytochrome c [cytosol] + H2O [cytosol] + 4 H+ [extracellular space] | several | 1.9.3.1 | (Paraburkholderia_fungorum_MAG_02__testmultiplegenomes.RAST.CDS.7202 or Paraburkholderia_fungorum_MAG_02__testmultiplegenomes.RAST.CDS.8592 or Paraburkholderia_fungorum_MAG_02__testmultiplegenomes.RAST.CDS.7981) and (Paraburkholderia_fungorum_MAG_02__testmultiplegenomes.RAST.CDS.8593 or Paraburkholderia_fungorum_MAG_02__testmultiplegenomes.RAST.CDS.7201) and (Paraburkholderia_fungorum_MAG_02__testmultiplegenomes.RAST.CDS.7203 or Paraburkholderia_fungorum_MAG_02__testmultiplegenomes.RAST.CDS.7202 or Paraburkholderia_fungorum_MAG_02__testmultiplegenomes.RAST.CDS.8588) | -
formate dehydrogenase (quinone-8: 2 protons) | Formate [cytosol] + 3 H+ [cytosol] + Ubiquinone-8 [cytosol] -> CO2 [cytosol] + 2 H+ [extracellular space] + Ubiquinol-8 [cytosol] | several | 1.2.2.1 | (Paraburkholderia_fungorum_MAG_02__testmultiplegenomes.RAST.CDS.4408 or Paraburkholderia_fungorum_MAG_02__testmultiplegenomes.RAST.CDS.4409) and Paraburkholderia_fungorum_MAG_02__testmultiplegenomes.RAST.CDS.4407 and (Paraburkholderia_fungorum_MAG_02__testmultiplegenomes.RAST.CDS.2703 or Paraburkholderia_fungorum_MAG_02__testmultiplegenomes.RAST.CDS.4406) | -
FMNH2-dependent monooxygenase | Reduced FMN + Isethionic acid + O2 -> FMN + glycolaldehyde + H2O + H+ + Sulfite | cytosol | 1.14.14.5 | Paraburkholderia_fungorum_MAG_02__testmultiplegenomes.RAST.CDS.6055 | -
bio1 | 0.00280616 10-Formyltetrahydrofolate + 0.00280616 2-Demethylmenaquinone 8 + 0.00280616 5-Methyltetrahydrofolate + 0.00280616 acyl carrier protein + 0.0250106 Peptidoglycan polymer (n subunits) + 0.00280616 Adenosylcobalamin + 0.427934 L-alanine + 0.00280616 S-Adenosyl-L-methionine + 0.246697 L-arginine + 0.200831 L-asparagine + 0.200831 L-aspartate + 40.1102 ATP + 0.00280616 Biotin + 0.00280616 calcium(2+) + 0.00280616 Chloride + 0.0311453 cardiolipin (tetraoctadecanoyl, n-C18:0) + 0.00280616 CoA + 0.00280616 Co2+ + 0.0250106 core oligosaccharide lipid A + 0.0841036 CTP + 0.00280616 Cu2+ + 0.0761465 L-cysteine + 0.0123024 dATP + 0.0197351 dCTP + 0.0197351 dGTP + DNA replication + 0.0123024 dTTP + 0.00280616 FAD + 0.00280616 Fe2+ + 0.00280616 Fe3+ + 0.00280616 FMN + 0.219088 L-glutamine + 0.219088 L-glutamate + 0.50987 Glycine + 0.00280616 Reduced glutathione + 0.135407 GTP + 35.5403 H2O + 0.0792636 L-histidine + 0.241799 L-isoleucine + 0.00280616 potassium + 0.375389 L-leucine + 0.285438 L-lysine + 0.127801 L-methionine + 0.00280616 magnesium + 0.00280616 Mn2+ + 0.00280616 Menaquinone 8 + 0.00280616 NAD+ + 0.00280616 NADP+ + 0.0311453 phosphatidylethanolamine (dioctadecanoyl, n-C18:0) + 0.0311453 Phosphatidylglycerol (dioctadecanoyl, n-C18:0) + 0.154519 L-phenylalanine + 0.00280616 Protoheme + 0.184355 L-proline + Protein biosynthesis + 0.00280616 Putrescine + 0.00280616 Pyridoxal 5-phosphate + 0.00280616 Ubiquinone-8 + 0.00280616 Riboflavin + RNA transcription + 0.179456 L-serine + 0.00280616 Siroheme + 0.00280616 sulfate + 0.00280616 Spermidine + 0.00280616 5,6,7,8-Tetrahydrofolate + 0.00280616 Thiamine diphosphate + 0.211073 L-threonine + 0.0472019 L-tryptophan + 0.120677 L-tyrosine + 0.00280616 UDP-N-acetyl-alpha-D-glucosamine(2-) + 0.0250106 Undecaprenyl diphosphate + 0.0908319 UTP + 0.352233 L-valine + 0.00280616 Zinc -> 0.0250106 Peptidoglycan polymer (n-1 subunits) + 40 ADP + 0.00280616 apoprotein + Produced biomass + 0.00280616 Cobinamide + 0.00280616 5,6-Dimethylbenzimidazole + 40 H+ + 39.9972 phosphate + 0.484593 Diphosphate | cytosol | - | - | -
FMNH2-dependent monooxygenase (methanesulfonate) | Reduced FMN + methanesulfonate + O2 -> formaldehyde + FMN + H2O + H+ + Sulfite | cytosol | 1.14.14.34, 1.14.14.5, 1.14.14. | Paraburkholderia_fungorum_MAG_02__testmultiplegenomes.RAST.CDS.6055 | -
formaldehyde glutathione ligase (spontaneous) | formaldehyde + Reduced glutathione <-> hydroxymethylglutathione | cytosol | 4.4.1.22 | Paraburkholderia_fungorum_MAG_02__testmultiplegenomes.RAST.CDS.2051 | -
FMNH2-dependent monooxygenase (ethanesulfonate) | ethanesulfonate + Reduced FMN + O2 -> Acetaldehyde + FMN + H2O + H+ + Sulfite | cytosol | - | Paraburkholderia_fungorum_MAG_02__testmultiplegenomes.RAST.CDS.6055 | -
FMNH2-dependent monooxygenase (butanesulfonate) | butanesulfonate + Reduced FMN + O2 -> Butanal + FMN + H2O + H+ + Sulfite | cytosol | 1.14.14.5 | Paraburkholderia_fungorum_MAG_02__testmultiplegenomes.RAST.CDS.6055 | -
FMNH2-dependent monooxygenase (sulfoacetate) | Reduced FMN + O2 + sulfoacetate -> FMN + glyoxylate + H2O + H+ + Sulfite | cytosol | - | Paraburkholderia_fungorum_MAG_02__testmultiplegenomes.RAST.CDS.6055 | -
Fe2 NAD oxidoreductase irreversible | 2 Fe3+ + NADH -> 2 Fe2+ + H+ + NAD+ | cytosol | - | - | -
ferredoxin oxidoreductase | Reduced ferredoxin + NADP+ <-> Oxidized ferredoxin + H+ + NADPH | cytosol | - | Paraburkholderia_fungorum_MAG_02__testmultiplegenomes.RAST.CDS.2813 | -
hydrogenase (ubiquinone-8: 2 protons) | Hydrogen [cytosol] + 2 H+ [cytosol] + Ubiquinone-8 [cytosol] -> 2 H+ [extracellular space] + Ubiquinol-8 [cytosol] | several | - | Paraburkholderia_fungorum_MAG_02__testmultiplegenomes.RAST.CDS.7971 and (Paraburkholderia_fungorum_MAG_02__testmultiplegenomes.RAST.CDS.8570 or Paraburkholderia_fungorum_MAG_02__testmultiplegenomes.RAST.CDS.237 or Paraburkholderia_fungorum_MAG_02__testmultiplegenomes.RAST.CDS.2053 or Paraburkholderia_fungorum_MAG_02__testmultiplegenomes.RAST.CDS.7024 or Paraburkholderia_fungorum_MAG_02__testmultiplegenomes.RAST.CDS.664) and Paraburkholderia_fungorum_MAG_02__testmultiplegenomes.RAST.CDS.4041 | -
NADH dehydrogenase (ubiquinone-8 ) | H+ + NADH + Ubiquinone-8 -> NAD+ + Ubiquinol-8 | cytosol | - | Paraburkholderia_fungorum_MAG_02__testmultiplegenomes.RAST.CDS.869 or (Paraburkholderia_fungorum_MAG_02__testmultiplegenomes.RAST.CDS.6710 or Paraburkholderia_fungorum_MAG_02__testmultiplegenomes.RAST.CDS.6166 or Paraburkholderia_fungorum_MAG_02__testmultiplegenomes.RAST.CDS.3787 or Paraburkholderia_fungorum_MAG_02__testmultiplegenomes.RAST.CDS.289 or Paraburkholderia_fungorum_MAG_02__testmultiplegenomes.RAST.CDS.2039) or (Paraburkholderia_fungorum_MAG_02__testmultiplegenomes.RAST.CDS.3871 or Paraburkholderia_fungorum_MAG_02__testmultiplegenomes.RAST.CDS.2617 or Paraburkholderia_fungorum_MAG_02__testmultiplegenomes.RAST.CDS.6893 or Paraburkholderia_fungorum_MAG_02__testmultiplegenomes.RAST.CDS.7585 or Paraburkholderia_fungorum_MAG_02__testmultiplegenomes.RAST.CDS.2657) | -
NADH dehydrogenase (ubiquinone-8 & 3.5 protons) | 4.5 H+ [cytosol] + NADH [cytosol] + Ubiquinone-8 [cytosol] -> 3.5 H+ [extracellular space] + NAD+ [cytosol] + Ubiquinol-8 [cytosol] | several | 1.6.5.3 | Paraburkholderia_fungorum_MAG_02__testmultiplegenomes.RAST.CDS.2614 and Paraburkholderia_fungorum_MAG_02__testmultiplegenomes.RAST.CDS.2603 and Paraburkholderia_fungorum_MAG_02__testmultiplegenomes.RAST.CDS.2604 and Paraburkholderia_fungorum_MAG_02__testmultiplegenomes.RAST.CDS.2607 and Paraburkholderia_fungorum_MAG_02__testmultiplegenomes.RAST.CDS.2611 and Paraburkholderia_fungorum_MAG_02__testmultiplegenomes.RAST.CDS.2608 and (Paraburkholderia_fungorum_MAG_02__testmultiplegenomes.RAST.CDS.2602 or Paraburkholderia_fungorum_MAG_02__testmultiplegenomes.RAST.CDS.2153) and Paraburkholderia_fungorum_MAG_02__testmultiplegenomes.RAST.CDS.2613 and Paraburkholderia_fungorum_MAG_02__testmultiplegenomes.RAST.CDS.2609 and Paraburkholderia_fungorum_MAG_02__testmultiplegenomes.RAST.CDS.2601 and Paraburkholderia_fungorum_MAG_02__testmultiplegenomes.RAST.CDS.2606 and Paraburkholderia_fungorum_MAG_02__testmultiplegenomes.RAST.CDS.2605 and Paraburkholderia_fungorum_MAG_02__testmultiplegenomes.RAST.CDS.2612 and Paraburkholderia_fungorum_MAG_02__testmultiplegenomes.RAST.CDS.2610 | -
NADH dehydrogenase (demethylmenaquinone-8 & 0 protons) | 2-Demethylmenaquinone 8 + H+ + NADH -> 2-Demethylmenaquinol 8 + NAD+ | cytosol | - | Paraburkholderia_fungorum_MAG_02__testmultiplegenomes.RAST.CDS.3787 or Paraburkholderia_fungorum_MAG_02__testmultiplegenomes.RAST.CDS.6166 or Paraburkholderia_fungorum_MAG_02__testmultiplegenomes.RAST.CDS.6710 or Paraburkholderia_fungorum_MAG_02__testmultiplegenomes.RAST.CDS.289 or Paraburkholderia_fungorum_MAG_02__testmultiplegenomes.RAST.CDS.2039 | -
Nitrate reductase (Ubiquinol-8) | 2 H+ [cytosol] + Nitrate [cytosol] + Ubiquinol-8 [cytosol] -> H2O [cytosol] + 2 H+ [extracellular space] + Nitrite [cytosol] + Ubiquinone-8 [cytosol] | several | - | Paraburkholderia_fungorum_MAG_02__testmultiplegenomes.RAST.CDS.769 and Paraburkholderia_fungorum_MAG_02__testmultiplegenomes.RAST.CDS.772 and Paraburkholderia_fungorum_MAG_02__testmultiplegenomes.RAST.CDS.770 and Paraburkholderia_fungorum_MAG_02__testmultiplegenomes.RAST.CDS.771 | -
phosphoenolpyruvate mutase | Phosphoenolpyruvate <-> 3-Phosphonopyruvate | cytosol | - | Paraburkholderia_fungorum_MAG_02__testmultiplegenomes.RAST.CDS.231 | -
polyphosphate kinase | ATP + Diphosphate -> ADP + triphosphate(5-) | cytosol | - | Paraburkholderia_fungorum_MAG_02__testmultiplegenomes.RAST.CDS.3078 | -
polyphosphate kinase | ATP + phosphate <-> ADP + Diphosphate | cytosol | - | Paraburkholderia_fungorum_MAG_02__testmultiplegenomes.RAST.CDS.3078 | -
NADH dehydrogenase (menaquinone-8 & 0 protons) | H+ + Menaquinone 8 + NADH -> Menaquinol 8 + NAD+ | cytosol | - | Paraburkholderia_fungorum_MAG_02__testmultiplegenomes.RAST.CDS.2039 or Paraburkholderia_fungorum_MAG_02__testmultiplegenomes.RAST.CDS.6166 or Paraburkholderia_fungorum_MAG_02__testmultiplegenomes.RAST.CDS.6710 or Paraburkholderia_fungorum_MAG_02__testmultiplegenomes.RAST.CDS.3787 or Paraburkholderia_fungorum_MAG_02__testmultiplegenomes.RAST.CDS.289 | -
Nitrate reductase (Menaquinol-8) | 2 H+ [cytosol] + Menaquinol 8 [cytosol] + Nitrate [cytosol] -> H2O [cytosol] + 2 H+ [extracellular space] + Menaquinone 8 [cytosol] + Nitrite [cytosol] | several | - | Paraburkholderia_fungorum_MAG_02__testmultiplegenomes.RAST.CDS.769 and Paraburkholderia_fungorum_MAG_02__testmultiplegenomes.RAST.CDS.772 and Paraburkholderia_fungorum_MAG_02__testmultiplegenomes.RAST.CDS.770 and Paraburkholderia_fungorum_MAG_02__testmultiplegenomes.RAST.CDS.771 | -

Genes: Paraburkholderia_fungorum_MAG_02__testmultiplegenomes.RAST.CDS.5441, Paraburkholderia_fungorum_MAG_02__testmultiplegenomes.RAST.CDS.5440, Paraburkholderia_fungorum_MAG_02__testmultiplegenomes.RAST.CDS.6307, Paraburkholderia_fungorum_MAG_02__testmultiplegenomes.RAST.CDS.5445, Paraburkholderia_fungorum_MAG_02__testmultiplegenomes.RAST.CDS.5442, Paraburkholderia_fungorum_MAG_02__testmultiplegenomes.RAST.CDS.5446, Paraburkholderia_fungorum_MAG_02__testmultiplegenomes.RAST.CDS.5443, Paraburkholderia_fungorum_MAG_02__testmultiplegenomes.RAST.CDS.5444, Paraburkholderia_fungorum_MAG_02__testmultiplegenomes.RAST.CDS.5438, Paraburkholderia_fungorum_MAG_02__testmultiplegenomes.RAST.CDS.5439, Paraburkholderia_fungorum_MAG_02__testmultiplegenomes.RAST.CDS.8593, Paraburkholderia_fungorum_MAG_02__testmultiplegenomes.RAST.CDS.7201, Paraburkholderia_fungorum_MAG_02__testmultiplegenomes.RAST.CDS.8588, Paraburkholderia_fungorum_MAG_02__testmultiplegenomes.RAST.CDS.7202, Paraburkholderia_fungorum_MAG_02__testmultiplegenomes.RAST.CDS.7203, Paraburkholderia_fungorum_MAG_02__testmultiplegenomes.RAST.CDS.8592, Paraburkholderia_fungorum_MAG_02__testmultiplegenomes.RAST.CDS.7981, Paraburkholderia_fungorum_MAG_02__testmultiplegenomes.RAST.CDS.2051, Paraburkholderia_fungorum_MAG_02__testmultiplegenomes.RAST.CDS.4408, Paraburkholderia_fungorum_MAG_02__testmultiplegenomes.RAST.CDS.4409, Paraburkholderia_fungorum_MAG_02__testmultiplegenomes.RAST.CDS.4407, Paraburkholderia_fungorum_MAG_02__testmultiplegenomes.RAST.CDS.2703, Paraburkholderia_fungorum_MAG_02__testmultiplegenomes.RAST.CDS.4406, Paraburkholderia_fungorum_MAG_02__testmultiplegenomes.RAST.CDS.6055, Paraburkholderia_fungorum_MAG_02__testmultiplegenomes.RAST.CDS.2813, Paraburkholderia_fungorum_MAG_02__testmultiplegenomes.RAST.CDS.7971, Paraburkholderia_fungorum_MAG_02__testmultiplegenomes.RAST.CDS.8570, Paraburkholderia_fungorum_MAG_02__testmultiplegenomes.RAST.CDS.237, Paraburkholderia_fungorum_MAG_02__testmultiplegenomes.RAST.CDS.2053, Paraburkholderia_fungorum_MAG_02__testmultiplegenomes.RAST.CDS.7024, Paraburkholderia_fungorum_MAG_02__testmultiplegenomes.RAST.CDS.664, Paraburkholderia_fungorum_MAG_02__testmultiplegenomes.RAST.CDS.4041, Paraburkholderia_fungorum_MAG_02__testmultiplegenomes.RAST.CDS.2039, Paraburkholderia_fungorum_MAG_02__testmultiplegenomes.RAST.CDS.6166, Paraburkholderia_fungorum_MAG_02__testmultiplegenomes.RAST.CDS.6710, Paraburkholderia_fungorum_MAG_02__testmultiplegenomes.RAST.CDS.3787, Paraburkholderia_fungorum_MAG_02__testmultiplegenomes.RAST.CDS.289, Paraburkholderia_fungorum_MAG_02__testmultiplegenomes.RAST.CDS.869, Paraburkholderia_fungorum_MAG_02__testmultiplegenomes.RAST.CDS.3871, Paraburkholderia_fungorum_MAG_02__testmultiplegenomes.RAST.CDS.2617, Paraburkholderia_fungorum_MAG_02__testmultiplegenomes.RAST.CDS.6893, Paraburkholderia_fungorum_MAG_02__testmultiplegenomes.RAST.CDS.7585, Paraburkholderia_fungorum_MAG_02__testmultiplegenomes.RAST.CDS.2657, Paraburkholderia_fungorum_MAG_02__testmultiplegenomes.RAST.CDS.2614, Paraburkholderia_fungorum_MAG_02__testmultiplegenomes.RAST.CDS.2603, Paraburkholderia_fungorum_MAG_02__testmultiplegenomes.RAST.CDS.2604, Paraburkholderia_fungorum_MAG_02__testmultiplegenomes.RAST.CDS.2607, Paraburkholderia_fungorum_MAG_02__testmultiplegenomes.RAST.CDS.2611, Paraburkholderia_fungorum_MAG_02__testmultiplegenomes.RAST.CDS.2608, Paraburkholderia_fungorum_MAG_02__testmultiplegenomes.RAST.CDS.2602, Paraburkholderia_fungorum_MAG_02__testmultiplegenomes.RAST.CDS.2153, Paraburkholderia_fungorum_MAG_02__testmultiplegenomes.RAST.CDS.2613, Paraburkholderia_fungorum_MAG_02__testmultiplegenomes.RAST.CDS.2609, Paraburkholderia_fungorum_MAG_02__testmultiplegenomes.RAST.CDS.2601, Paraburkholderia_fungorum_MAG_02__testmultiplegenomes.RAST.CDS.2606, Paraburkholderia_fungorum_MAG_02__testmultiplegenomes.RAST.CDS.2605, Paraburkholderia_fungorum_MAG_02__testmultiplegenomes.RAST.CDS.2612, Paraburkholderia_fungorum_MAG_02__testmultiplegenomes.RAST.CDS.2610, Paraburkholderia_fungorum_MAG_02__testmultiplegenomes.RAST.CDS.769, Paraburkholderia_fungorum_MAG_02__testmultiplegenomes.RAST.CDS.772, Paraburkholderia_fungorum_MAG_02__testmultiplegenomes.RAST.CDS.770, Paraburkholderia_fungorum_MAG_02__testmultiplegenomes.RAST.CDS.771, Paraburkholderia_fungorum_MAG_02__testmultiplegenomes.RAST.CDS.231, Paraburkholderia_fungorum_MAG_02__testmultiplegenomes.RAST.CDS.3078